Organism: Macaca mulatta

Receptors in cell-cell communication lists:
1. FGFR1: listed by ConnectomeDB2025; inferred from the human pair; PMID 10381577, 16597617
2. FGFR2: listed by ConnectomeDB2025; inferred from the human pair; PMID 10381577, 16597617
3. FGFR3: listed by ConnectomeDB2025; inferred from the human pair; PMID 16597617
4. ZNF346: listed by ConnectomeDB2025; inferred from the human pair; PMID 16597617

Ligand: FGF17